One subsystem of EMBL GEMs Syntrophobotulus glycolicus DSM 8271, a genome-scale metabolic model of Syntrophobotulus glycolicus DSM 8271: 20 reactions and 18 genes.
The model file names no subsystems; reactions are grouped by the subsystem or pathway that their identifiers have in BiGG, VMH, KEGG or MetaCyc, so a group may be only a fragment of its pathway.

- Acetyl-CoA + L-Homoserine <=> Coenzyme A + O Acetyl L homoserine in the cytosol. Homoserine O trans acetylase (EC 2.3.1.31), encoded by WP_013625953.1 or WP_013626105.1.
- Hydrogen sulfide + O Acetyl L homoserine => Acetate + H+ + L-Homocysteine in the cytosol. O acetylhomoserine  thiol  lyase (EC 2.5.1.49), encoded by WP_013623749.1 or WP_013624125.1 or WP_013624606.1 or WP_013624610.1 or WP_013625876.1 or WP_013625953.1.
- S-Adenosyl-L-homocysteine + H2O <=> Adenosine + L-Homocysteine in the cytosol. Adenosylhomocysteinase (EC 3.3.1.1), encoded by WP_013625127.1.
- S-Adenosyl-L-methionine + L-Homocysteine => S-Adenosyl-L-homocysteine + H+ + L-Methionine in the cytosol. Homocysteine S-methyltransferase (EC 2.1.1.10), encoded by WP_041444840.1.
- S-Adenosyl-L-homocysteine + H2O => Adenine + S-Ribosyl-L-homocysteine in the cytosol. S-adenosylhomocysteine nucleosidase (EC 3.2.2.9), encoded by WP_013626161.1.
- ATP + H2O + L-Methionine => S-Adenosyl-L-methionine + Phosphate + Diphosphate in the cytosol. Methionine adenosyltransferase (EC 2.5.1.6), encoded by WP_013624715.1.
- H2O + L-Methionine => 2-Oxobutanoate + Ammonium + Methanethiol in the cytosol. Methionine g lyase (EC 4.4.1.11), encoded by WP_013624142.1.
- Hydrogen peroxide + L-Methionine => H2O + L-Methionine Sulfoxide in the cytosol. Methionine oxidation (spontaneous), spontaneous (no gene).
- L-Methionine Sulfoxide + Reduced thioredoxin => H2O + L-Methionine + Oxidized thioredoxin in the cytosol. L-methionine-S-oxide reductase (EC 1.8.4.14), encoded by WP_013623711.1.
- Hydrogen peroxide + L-Methionine => H2O + L-methionine-R-sulfoxide in the cytosol. Methionine oxidation 2 (spontaneous), spontaneous (no gene).
- L-methionine-R-sulfoxide + Reduced thioredoxin => H2O + L-Methionine + Oxidized thioredoxin in the cytosol. L-methionine-R-sulfoxide reductase (EC 1.8.4.14), encoded by WP_013623711.1.
- 5-Methyltetrahydrofolate + L-Homocysteine => H+ + L-Methionine + 5,6,7,8-Tetrahydrofolate in the cytosol. Methionine synthase (EC 2.1.1.13), encoded by WP_013625903.1 or WP_013625950.1 or (WP_013625950.1 and WP_041444840.1).
- 5-Methyltetrahydrofolate + L-Homocysteine => L-Methionine + 5,6,7,8-Tetrahydrofolate in the cytosol. METS (EC 2.1.1.13), encoded by WP_013625903.1 or WP_013625950.1.
- L-Cysteine + O Acetyl L homoserine => Acetate + L-Cystathionine + H+ in the cytosol. Metb1 (EC 2.5.1.48), encoded by WP_013625876.1.
- L-Cystathionine + H2O => 2-Oxobutanoate + L-Cysteine + Ammonium in the cytosol. Cystathionine g lyase (EC 4.4.1.1), encoded by WP_013625876.1.
- L-Cysteine + O-Succinyl-L-homoserine => L-Cystathionine + H+ + Succinate in the cytosol. O-succinylhomoserine lyase (L-cysteine) (EC 2.5.1.48), encoded by WP_013624606.1 or WP_013625876.1.
- L-Cystathionine + H2O => L-Homocysteine + Ammonium + Pyruvate in the cytosol. Cystathionine b-lyase (EC 4.4.1.8), encoded by WP_013624169.1 or WP_013624606.1 or WP_013625901.1 or WP_083811243.1.
- L-Homoserine + Succinyl-CoA => Coenzyme A + O-Succinyl-L-homoserine in the cytosol. Homoserine O-succinyltransferase (EC 2.3.1.46), encoded by WP_013626105.1.
- Hydrogen sulfide + O-Succinyl-L-homoserine => H+ + L-Homocysteine + Succinate in the cytosol. O-succinylhomoserine lyase (H2S) (EC 2.5.1.48), encoded by WP_013625876.1 or WP_013625953.1.
- H2O + O-Succinyl-L-homoserine => 2-Oxobutanoate + H+ + Ammonium + Succinate in the cytosol. O succinylhomoserine lyase  elimination   reversible (EC 4.2.99.9), encoded by WP_013625876.1.

Subsystem: Methionine Metabolism